Carbohydrate metabolism > galactose metabolism
Micromonas commoda, MapMan bin assignment (PLAZA 5.0)

Identifier: 3.7
Parent bin: Carbohydrate metabolism
Child terms with annotated genes: Carbohydrate metabolism > galactose metabolism > D-galactokinase (1)

Carbohydrate metabolism > galactose metabolism > D-galactokinase (1):
MCO14G377
